Coenzyme A biosynthesis in Paenibacillus vortex V453

Class: Cofactor biosynthesis. Proteins placed by automatic annotation (unreviewed entries).

Sub-pathway: CoA from (R)-pantothenate
Step 1 of 5: pantothenate kinase (EC 2.7.1.33). Genes: coaX (PVOR_02446, A0A2R9T233)
  (R)-pantothenate + ATP = (R)-4'-phosphopantothenate + ADP + H(+) [RHEA:16373]
Step 3 of 5: phosphopantothenoylcysteine decarboxylase (EC 4.1.1.36); phosphopantothenate--cysteine ligase (CTP) (EC 6.3.2.5). Genes: coaBC (PVOR_12170, A0A2R9SWH9)
  N-[(R)-4-phosphopantothenoyl]-L-cysteine + H(+) = (R)-4'-phosphopantetheine + CO2 [RHEA:16793]
  (R)-4'-phosphopantothenate + L-cysteine + CTP = N-[(R)-4-phosphopantothenoyl]-L-cysteine + CMP + diphosphate + H(+) [RHEA:19397]
Step 4 of 5: pantetheine-phosphate adenylyltransferase (EC 2.7.7.3). Genes: coaD (PVOR_23069, A0A2R9SS40)
  (R)-4'-phosphopantetheine + ATP + H(+) = 3'-dephospho-CoA + diphosphate [RHEA:19801]
Step 5 of 5: dephospho-CoA kinase (EC 2.7.1.24). Genes: coaE (PVOR_26368, A0A2R9SP43)
  3'-dephospho-CoA + ATP = ADP + CoA + H(+) [RHEA:18245]
